Organism: Penicillium brasilianum. Proteins placed by automatic annotation (unreviewed entries).

Member: purine-nucleoside phosphorylase (EC 2.4.2.1). Genes: PMG11_03212 (A0A0F7VCX0)
  a purine D-ribonucleoside + phosphate = a purine nucleobase + alpha-D-ribose 1-phosphate [RHEA:19805]

Pathway: purine nucleoside salvage (purine metabolism) in Penicillium brasilianum.
